Alanine and aspartate metabolism in Enterococcus raffinosus ATCC 49464
Subsystem of AGORA2 Enterococcus raffinosus ATCC 49464, a genome-scale metabolic model of Enterococcus raffinosus ATCC 49464, version 2.01. It holds 7 reactions and 11 genes.

1. Alanine dehydrogenase (EC 1.4.1.1) (ALAD_R)
   L-alanine + H2O + NAD+ <=> H+ + NADH + Ammonium + Pyruvate  (cytosol)
   Genes: UAK_RS08105 or UAK_RS01390

2. Alanine Racemase (ALAR), EC 5.1.1.1
   L-alanine <=> D-alanine  (cytosol)
   Genes: UAK_RS19580

3. D-alanine--D-alanine ligase (EC 6.3.2.4) (ALAALA)
   2 D-alanine + ATP => ADP + D-Alanyl-D-alanine + H+ + phosphate  (cytosol)

4. L-Asparagine Amidohydrolase / Cyanoamino Acid Metabolism / Nitrogen Metabolism Ec:3.5.1.1 Ec:3.5.1.38 (r0127)
   L-asparagine + H2O => L-aspartate + Ammonium  (cytosol)
   Genes: UAK_RS17685

5. Argininosuccinate Synthase (ARGSS), EC 6.3.4.5
   L-aspartate + ATP + L-citrulline => AMP + N(omega)-(L-Arginino)succinate + H+ + Diphosphate  (cytosol)
   Genes: UAK_RS05030

6. Argininosuccinate Lyase (ARGSL), EC 4.3.2.1
   N(omega)-(L-Arginino)succinate <=> L-arginine + Fumarate  (cytosol)
   Genes: UAK_RS05025

7. Aspartate Transaminase (ASPTA), EC 2.6.1.1
   2-Oxoglutarate + L-aspartate <=> L-glutamate + Oxaloacetate  (cytosol)
   Genes: UAK_RS11895 or UAK_RS18435 or UAK_RS02270 or UAK_RS01560 or UAK_RS05480